Peptidoglycan biosynthesis in Siphonobacter curvatus

Class: Cell wall biogenesis. Proteins placed by automatic annotation (unreviewed entries).

Member: UDP-N-acetylmuramate dehydrogenase (EC 1.3.1.98). Genes: murB (C5O19_23475, A0A2S7IFZ6)
  UDP-N-acetyl-alpha-D-muramate + NADP(+) = UDP-N-acetyl-3-O-(1-carboxyvinyl)-alpha-D-glucosamine + NADPH + H(+) [RHEA:12248]
Member: UDP-N-acetylmuramoyl-L-alanine--D-glutamate ligase (EC 6.3.2.9). Genes: murD (C5O19_13130, A0A2S7IS21)
  UDP-N-acetyl-alpha-D-muramoyl-L-alanine + D-glutamate + ATP = UDP-N-acetyl-alpha-D-muramoyl-L-alanyl-D-glutamate + ADP + phosphate + H(+) [RHEA:16429]
Member: UDP-N-acetylglucosamine 1-carboxyvinyltransferase (EC 2.5.1.7). Genes: murA (C5O19_06905, A0A2S7INZ2)
  phosphoenolpyruvate + UDP-N-acetyl-alpha-D-glucosamine = UDP-N-acetyl-3-O-(1-carboxyvinyl)-alpha-D-glucosamine + phosphate [RHEA:18681]
Member: UDP-N-acetylmuramate--L-alanine ligase (EC 6.3.2.8). Genes: murC (C5O19_00255, A0A2S7IKF3)
  UDP-N-acetyl-alpha-D-muramate + L-alanine + ATP = UDP-N-acetyl-alpha-D-muramoyl-L-alanine + ADP + phosphate + H(+) [RHEA:23372]
Member: UDP-N-acetylmuramoyl-L-alanyl-D-glutamate--2,6-diaminopimelate ligase (EC 6.3.2.13). Genes: murE (C5O19_03105, A0A2S7ILZ3)
  UDP-N-acetyl-alpha-D-muramoyl-L-alanyl-D-glutamate + meso-2,6-diaminopimelate + ATP = UDP-N-acetyl-alpha-D-muramoyl-L-alanyl-gamma-D-glutamyl-meso-2,6-diaminopimelate + ADP + phosphate + H(+) [RHEA:23676]
Member: peptidoglycan glycosyltransferase (EC 2.4.99.28). Genes: mtgA (C5O19_14615, A0A2S7ISV0)
  [GlcNAc-(1->4)-Mur2Ac(oyl-L-Ala-gamma-D-Glu-L-Lys-D-Ala-D-Ala)](n)-di-trans,octa-cis-undecaprenyl diphosphate + beta-D-GlcNAc-(1->4)-Mur2Ac(oyl-L-Ala-gamma-D-Glu-L-Lys-D-Ala-D-Ala)-di-trans,octa-cis-undecaprenyl diphosphate = [GlcNAc-(1->4)-Mur2Ac(oyl-L-Ala-gamma-D-Glu-L-Lys-D-Ala-D-Ala)](n+1)-di-trans,octa-cis-undecaprenyl diphosphate + di-trans,octa-cis-undecaprenyl diphosphate + H(+) [RHEA:23708]
Member: UDP-N-acetylmuramoyl-tripeptide--D-alanyl-D-alanine ligase (EC 6.3.2.10). Genes: murF (C5O19_04360, A0A2S7IMW2)
  D-alanyl-D-alanine + UDP-N-acetyl-alpha-D-muramoyl-L-alanyl-gamma-D-glutamyl-meso-2,6-diaminopimelate + ATP = UDP-N-acetyl-alpha-D-muramoyl-L-alanyl-gamma-D-glutamyl-meso-2,6-diaminopimeloyl-D-alanyl-D-alanine + ADP + phosphate + H(+) [RHEA:28374]
Member: phospho-N-acetylmuramoyl-pentapeptide-transferase (EC 2.7.8.13). Genes: mraY (C5O19_13380, A0A2S7IS70)
  UDP-N-acetyl-alpha-D-muramoyl-L-alanyl-gamma-D-glutamyl-meso-2,6-diaminopimeloyl-D-alanyl-D-alanine + di-trans,octa-cis-undecaprenyl phosphate = di-trans,octa-cis-undecaprenyl diphospho-N-acetyl-alpha-D-muramoyl-L-alanyl-D-glutamyl-meso-2,6-diaminopimeloyl-D-alanyl-D-alanine + UMP [RHEA:28386]
Member: undecaprenyldiphospho-muramoylpentapeptide beta-N-acetylglucosaminyltransferase (EC 2.4.1.227). Genes: murG (C5O19_00260, A0A2S7IKG9)
  di-trans,octa-cis-undecaprenyl diphospho-N-acetyl-alpha-D-muramoyl-L-alanyl-D-glutamyl-meso-2,6-diaminopimeloyl-D-alanyl-D-alanine + UDP-N-acetyl-alpha-D-glucosamine = di-trans,octa-cis-undecaprenyl diphospho-[N-acetyl-alpha-D-glucosaminyl-(1->4)]-N-acetyl-alpha-D-muramoyl-L-alanyl-D-glutamyl-meso-2,6-diaminopimeloyl-D-alanyl-D-alanine + UDP + H(+) [RHEA:31227]
Other members. Genes: C5O19_01875 (A0A2S7ILB5)
